Organism: Cenchrus purpureus
Source: MapMan bin assignment (PLAZA 5.0)

Genes assigned to this bin (2):
- GWHGAORA037283
- GWHGAORA012333

MapMan bin: Protein translocation > peroxisome > importomer translocation system > receptor export system > Pex1-Pex6 subcomplex > component Pex1
Identifier: 23.4.1.5.1.1
Parent bin: Protein translocation > peroxisome > importomer translocation system > receptor export system > Pex1-Pex6 subcomplex
